A KEGG organism pathway
Organism: Citrobacter youngae (Prokaryotes > Bacteria > Enterobacteria > Citrobacter)
Derived from the reference map by orthology, which does not show that the pathway is active here.

Reaction sequence 1
1. UDP-N-acetyl-alpha-D-glucosamine => UDP-3-O-(3-hydroxytetradecanoyl)-N-acetylglucosamine. (3R)-3-Hydroxytetradecanoyl-[acyl-carrier protein] + UDP-N-acetyl-alpha-D-glucosamine <=> Acyl-carrier protein + UDP-3-O-(3-hydroxytetradecanoyl)-N-acetylglucosamine (R04567, EC 2.3.1.129). Catalysed by UDP-N-acetylglucosamine acyltransferase: CD187_19580.
2. UDP-3-O-(3-hydroxytetradecanoyl)-N-acetylglucosamine => UDP-3-O-(3-hydroxytetradecanoyl)-D-glucosamine. UDP-3-O-(3-hydroxytetradecanoyl)-N-acetylglucosamine + H2O <=> UDP-3-O-(3-hydroxytetradecanoyl)-D-glucosamine + Acetate (R04587, EC 3.5.1.108). Catalysed by UDP-3-O-[3-hydroxymyristoyl] N-acetylglucosamine deacetylase: CD187_20045.
3. UDP-3-O-(3-hydroxytetradecanoyl)-D-glucosamine => UDP-2,3-bis(3-hydroxytetradecanoyl)glucosamine. UDP-3-O-(3-hydroxytetradecanoyl)-D-glucosamine + (3R)-3-Hydroxytetradecanoyl-[acyl-carrier protein] <=> UDP-2,3-bis(3-hydroxytetradecanoyl)glucosamine + Acyl-carrier protein (R04550, EC 2.3.1.191). Catalysed by UDP-3-O-[3-hydroxymyristoyl] glucosamine N-acyltransferase: lpxD (CD187_19590).
4. UDP-2,3-bis(3-hydroxytetradecanoyl)glucosamine => Lipid X. UDP-2,3-bis(3-hydroxytetradecanoyl)glucosamine + H2O <=> UMP + Lipid X (R04549, EC 3.6.1.54). Catalysed by UDP-2,3-diacylglucosamine hydrolase: lpxH (CD187_17680).
5. UDP-2,3-bis(3-hydroxytetradecanoyl)glucosamine + Lipid X => Lipid A disaccharide. UDP-2,3-bis(3-hydroxytetradecanoyl)glucosamine + Lipid X <=> UDP + Lipid A disaccharide (R04606, EC 2.4.1.182). Catalysed by lipid-A-disaccharide synthase: CD187_19575.
6. Lipid A disaccharide => 2,3,2'3'-Tetrakis(3-hydroxytetradecanoyl)-D-glucosaminyl-1,6-beta-D-glucosamine 1,4'-bisphosphate. ATP + Lipid A disaccharide <=> ADP + 2,3,2'3'-Tetrakis(3-hydroxytetradecanoyl)-D-glucosaminyl-1,6-beta-D-glucosamine 1,4'-bisphosphate (R04657, EC 2.7.1.130). Catalysed by tetraacyldisaccharide 4'-kinase: CD187_15245.
7. 2,3,2'3'-Tetrakis(3-hydroxytetradecanoyl)-D-glucosaminyl-1,6-beta-D-glucosamine 1,4'-bisphosphate => 3-Deoxy-D-manno-octulosonyl-lipid IV(A). 2,3,2'3'-Tetrakis(3-hydroxytetradecanoyl)-D-glucosaminyl-1,6-beta-D-glucosamine 1,4'-bisphosphate + CMP-3-deoxy-D-manno-octulosonate <=> 3-Deoxy-D-manno-octulosonyl-lipid IV(A) + CMP (R04658, EC 2.4.99.12). Catalysed by 3-deoxy-D-manno-octulosonic-acid transferase: CD187_00540.
8. 3-Deoxy-D-manno-octulosonyl-lipid IV(A) => KDO2-lipid IVA. 3-Deoxy-D-manno-octulosonyl-lipid IV(A) + CMP-3-deoxy-D-manno-octulosonate <=> KDO2-lipid IVA + CMP (R05074, EC 2.4.99.13). Catalysed by 3-deoxy-D-manno-octulosonic-acid transferase: CD187_00540.
9. KDO2-lipid IVA => Lauroyl-KDO2-lipid IV(A). Dodecanoyl-[acyl-carrier protein] + KDO2-lipid IVA <=> Lauroyl-KDO2-lipid IV(A) + Acyl-carrier protein (R05146, EC 2.3.1.241). Catalysed by Kdo2-lipid IVA lauroyltransferase/acyltransferase: CD187_14665.
10. Lauroyl-KDO2-lipid IV(A) => KDO2-lipid A. Tetradecanoyl-[acp] + Lauroyl-KDO2-lipid IV(A) <=> KDO2-lipid A + Acyl-carrier protein (R05075, EC 2.3.1.243). Catalysed by lauroyl-Kdo2-lipid IVA myristoyltransferase: msbB (CD187_09915).

Further reactions
  1-Dephospho-KDO2-lipid A => 1-PEtN-KDO2-lipid A. Phosphatidylethanolamine + 1-Dephospho-KDO2-lipid A <=> Diacylglycerol + 1-PEtN-KDO2-lipid A (R12202, EC 2.7.8.43). Catalysed by lipid A ethanolaminephosphotransferase: CD187_21940.
  Undecaprenyl phosphate alpha-L-Ara4N + 2,3,2'3'-Tetrakis(3-hydroxytetradecanoyl)-D-glucosaminyl-1,6-beta-D-glucosamine 1,4'-bisphosphate => Lipid IIA. Undecaprenyl phosphate alpha-L-Ara4N + 2,3,2'3'-Tetrakis(3-hydroxytetradecanoyl)-D-glucosaminyl-1,6-beta-D-glucosamine 1,4'-bisphosphate <=> Lipid IIA + di-trans,poly-cis-Undecaprenyl phosphate (R09773, EC 2.4.2.43). Catalysed by 4-amino-4-deoxy-L-arabinose transferase: CD187_07855.
  Lipid IIA => Lipid IIB. Palmitoylphosphatidylcholine + Lipid IIA <=> 2-Acyl-sn-glycero-3-phosphocholine + Lipid IIB (R12206, EC 2.3.1.251). Catalysed by lipid IVA palmitoyltransferase: pagP (CD187_17110).
  2,3,2'3'-Tetrakis(3-hydroxytetradecanoyl)-D-glucosaminyl-1,6-beta-D-glucosamine 1,4'-bisphosphate => Lipid IVB. Palmitoylphosphatidylcholine + 2,3,2'3'-Tetrakis(3-hydroxytetradecanoyl)-D-glucosaminyl-1,6-beta-D-glucosamine 1,4'-bisphosphate <=> 2-Acyl-sn-glycero-3-phosphocholine + Lipid IVB (R12187, EC 2.3.1.251). Catalysed by lipid IVA palmitoyltransferase: pagP.
  Undecaprenyl phosphate alpha-L-Ara4N + Lipid IVB => Lipid IIB. Undecaprenyl phosphate alpha-L-Ara4N + Lipid IVB <=> Lipid IIB + di-trans,poly-cis-Undecaprenyl phosphate (R12207, EC 2.4.2.43). Catalysed by 4-amino-4-deoxy-L-arabinose transferase: CD187_07855.
  Deacyl-lipid IVA => Deacyl-lipid IVB. Palmitoylphosphatidylcholine + Deacyl-lipid IVA <=> 2-Acyl-sn-glycero-3-phosphocholine + Deacyl-lipid IVB (R12200, EC 2.3.1.251). Catalysed by lipid IVA palmitoyltransferase: pagP.
  KDO2-lipid IVA => (9Z)-Hexadec-9-enoyl-KDO2-lipid IV(A). Hexadecenoyl-[acyl-carrier protein] + KDO2-lipid IVA <=> (9Z)-Hexadec-9-enoyl-KDO2-lipid IV(A) + Acyl-carrier protein (R10906, EC 2.3.1.242). Catalysed by KDO2-lipid IV(A) palmitoleoyltransferase: CD187_07375, CD187_18990.
  (9Z)-Hexadec-9-enoyl-KDO2-lipid IV(A) => Palmitoleoyl-myristoyl-KDO2-lipid A. Tetradecanoyl-[acp] + (9Z)-Hexadec-9-enoyl-KDO2-lipid IV(A) <=> Palmitoleoyl-myristoyl-KDO2-lipid A + Acyl-carrier protein (R12197, EC 2.3.1.243). Catalysed by lauroyl-Kdo2-lipid IVA myristoyltransferase: msbB.
  Undecaprenyl phosphate alpha-L-Ara4N + KDO2-lipid A => alpha-Kdo-(2->4)-alpha-Kdo-(2->6)-[4-P-L-Ara4N]-lipid A. KDO2-lipid A + Undecaprenyl phosphate alpha-L-Ara4N <=> alpha-Kdo-(2->4)-alpha-Kdo-(2->6)-[4-P-L-Ara4N]-lipid A + di-trans,poly-cis-Undecaprenyl phosphate (R09781, EC 2.4.2.43). Catalysed by 4-amino-4-deoxy-L-arabinose transferase: CD187_07855.
  KDO2-lipid A => KDO2-lipid A 1-diphosphate. di-trans,poly-cis-Undecaprenyl diphosphate + KDO2-lipid A <=> di-trans,poly-cis-Undecaprenyl phosphate + KDO2-lipid A 1-diphosphate (R11186, EC 2.7.4.29). Catalysed by Kdo2-lipid A phosphotransferase: CD187_08190.
  KDO2-lipid A => PEtN-KDO2-lipid A. Phosphatidylethanolamine + KDO2-lipid A <=> 1,2-Diacyl-sn-glycerol + PEtN-KDO2-lipid A (R11204, EC 2.7.8.42). Catalysed by KDO II ethanolaminephosphotransferase: CD187_00945.
  KDO2-lipid A => KDO2-lipid A 1-(2-aminoethyl diphosphate). Phosphatidylethanolamine + KDO2-lipid A <=> Diacylglycerol + KDO2-lipid A 1-(2-aminoethyl diphosphate) (R11555, EC 2.7.8.43). Catalysed by lipid A ethanolaminephosphotransferase: CD187_21940.
  KDO2-lipid A 1-(2-aminoethyl diphosphate) => KDO2-lipid A 1,4'-bis(2-aminoethyl diphosphate). Phosphatidylethanolamine + KDO2-lipid A 1-(2-aminoethyl diphosphate) <=> Diacylglycerol + KDO2-lipid A 1,4'-bis(2-aminoethyl diphosphate) (R11557, EC 2.7.8.43). Catalysed by lipid A ethanolaminephosphotransferase: CD187_21940.
  KDO2-lipid A => C16-KDO2-lipid A. Palmitoylphosphatidylcholine + KDO2-lipid A <=> 2-Acyl-sn-glycero-3-phosphocholine + C16-KDO2-lipid A (R12211, EC 2.3.1.251). Catalysed by lipid IVA palmitoyltransferase: pagP.
  Octadecanoyl-[acyl-carrier protein] + H. pylori KDO2-lipid IVA <=> Stearoyl-KDO2-lipid IVA + Acyl-carrier protein (R12193, EC 2.3.1.-). Catalysed by Kdo2-lipid IVA lauroyltransferase/acyltransferase: CD187_14665.
  3-Deoxy-D-manno-octulosonyl-lipid IV(A) + CMP-3-deoxy-D-manno-octulosonate <=> Di[3-deoxy-D-manno-octulosonyl]-lipid IV(A) + CMP (R06285, EC 2.4.99.13). Catalysed by 3-deoxy-D-manno-octulosonic-acid transferase: CD187_00540.

Other genes on the map
  CD187_00590: lipopolysaccharide heptosyltransferase 1 [K02841; EC 2.4.99.23]
  CD187_00595: ADP-heptose--LPS heptosyltransferase [K02843; EC 2.4.99.24]
  CD187_00555: lipopolysaccharide core heptose(I) kinase RfaP [K02848; EC 2.7.1.235]
  CD187_22910: hypothetical protein [K19353; EC 2.7.8.-]
  CD187_00575: lipopolysaccharide core heptosyltransferase RfaQ [K02849; EC 2.4.99.25]
  CD187_00615: glycosyltransferase [K19354; EC 2.4.1.-]
  CD187_00550: glucosyltransferase I RfaG [K02844; EC 2.4.1.-]
  CD187_00560: lipopolysaccharide 1,2-glucosyltransferase [K03276; EC 2.4.1.-]
  CD187_00565: lipopolysaccharide 1,2-glucosyltransferase [K03279; EC 2.4.1.58]
  CD187_00585: ligase [K02847; EC 2.4.99.26]

Compounds on the reference map, across all species
UDP-N-acetyl-alpha-D-glucosamine; D-Ribulose 5-phosphate; Acyl-carrier protein; D-Arabinose 5-phosphate; 3-Deoxy-D-manno-octulosonate; Octadecanoyl-[acyl-carrier protein]; CMP-3-deoxy-D-manno-octulosonate; 3-Deoxy-D-manno-octulosonate 8-phosphate; UDP-2,3-bis(3-hydroxytetradecanoyl)glucosamine; UDP-3-O-(3-hydroxytetradecanoyl)-N-acetylglucosamine; Lipid X; 2,3,2'3'-Tetrakis(3-hydroxytetradecanoyl)-D-glucosaminyl-1,6-beta-D-glucosamine 1,4'-bisphosphate; Lipid A disaccharide; Dodecanoyl-[acyl-carrier protein]; Sedoheptulose 7-phosphate; Tetradecanoyl-[acp]; UDP-3-O-(3-hydroxytetradecanoyl)-D-glucosamine; 3-Deoxy-D-manno-octulosonyl-lipid IV(A); KDO2-lipid IVA; KDO2-lipid A; Lauroyl-KDO2-lipid IV(A); ADP-D-glycero-beta-D-manno-heptose; ADP-L-glycero-beta-D-manno-heptose; D-glycero-beta-D-manno-Heptose 7-phosphate; D-glycero-beta-D-manno-Heptose 1-phosphate; D-glycero-beta-D-manno-Heptose 1,7-bisphosphate; 4-O-Phospho-alpha-Kdo-(2->6)-lipid IVA; D-glycero-alpha-D-manno-Heptose 7-phosphate; D-glycero-alpha-D-manno-Heptose 1,7-bisphosphate; D-glycero-alpha-D-manno-Heptose 1-phosphate; GDP-D-glycero-alpha-D-manno-heptose; Lipid IIA; alpha-Kdo-(2->4)-alpha-Kdo-(2->6)-[4-P-L-Ara4N]-lipid A; (9Z)-Hexadec-9-enoyl-KDO2-lipid IV(A); KDO2-lipid A 1-diphosphate; PEtN-KDO2-lipid A; KDO2-lipid A 1-(2-aminoethyl diphosphate); KDO2-lipid A 1,4'-bis(2-aminoethyl diphosphate); Lipid IVB; Deacyl-lipid IVB; Deacyl-lipid IVA; H. pylori KDO2-lipid A; Palmitoleoyl-myristoyl-KDO2-lipid A; 3'-O-Deacylated KDO2-lipid A; C16-KDO2-lipid A; 1-Dephospho-KDO2-lipid A; 1-PEtN-KDO2-lipid A; 1-PEtN-KDO-lipid A; 4'-Dephosphorylated 1-PEtN-KDO-lipid A; H. pylori KDO-lipid A; Stearoyl-KDO2-lipid IVA; Lipid IIB; (S)-2-Hydroxymyristate-modified lipid A; H. pylori KDO2-lipid IVA

Name of this pathway: Lipopolysaccharide biosynthesis - Citrobacter youngae
KEGG pathway cyo00540
Class: Metabolism > Glycan biosynthesis and metabolism

Lipopolysaccharide (LPS) is the major component of the outer membrane of Gram-negative bacteria consisting of three domains: a hydrophobic anchor called lipid A, a non-repeating core oligosaccharide (OS) and a repetitive glycan polymer called O-antigen or O-polysaccharide (O-PS). The enzymes for the biosynthesis of lipid A are well conserved among Gram-negative bacterial species. The core OS connecting lipid A with O-antigen is divided into inner and outer parts. Five core types, K-12 and R1-R4, are identified in Escherichia coli, with the common inner part composed of Kdo (ketodeoxyoctulosonic acid) and Hep (heptose) residues and the outer part made of various sugar residues. O-antigen is the most variable part used for serotyping of pathogenic Escherichia coli, where about 170 types are known. All three domains are involved in toxicity, pathogenicity, antimicrobial resistance and other activities.

Modules complete in this genome
  KDO2-lipid A biosynthesis, Raetz pathway, LpxL-LpxM type (M00060)

Related pathways
  Pentose phosphate pathway; Amino sugar and nucleotide sugar metabolism
